L-lysine biosynthesis via DAP pathway in Tumebacillus avium

Class: Amino-acid biosynthesis. Proteins placed by automatic annotation (unreviewed entries).

Sub-pathway: (S)-tetrahydrodipicolinate from L-aspartate
Step 1 of 4: aspartate kinase (EC 2.7.2.4). Genes: CBW65_17280 (A0A1Y0IPM7), CBW65_21985 (A0A1Y0ISD2), CBW65_21980 (A0A1Y0IU81)
  L-aspartate + ATP = 4-phospho-L-aspartate + ADP [RHEA:23776]
Step 2 of 4: aspartate-semialdehyde dehydrogenase (EC 1.2.1.11). Genes: asd (CBW65_17275, A0A1Y0IQ10)
  L-aspartate 4-semialdehyde + phosphate + NADP(+) = 4-phospho-L-aspartate + NADPH + H(+) [RHEA:24284]
Step 3 of 4: 4-hydroxy-tetrahydrodipicolinate synthase (EC 4.3.3.7). Genes: dapA (CBW65_17285, A0A1Y0IR51)
  L-aspartate 4-semialdehyde + pyruvate = (2S,4S)-4-hydroxy-2,3,4,5-tetrahydrodipicolinate + H2O + H(+) [RHEA:34171]
Step 4 of 4: 4-hydroxy-tetrahydrodipicolinate reductase (EC 1.17.1.8). Genes: dapB (CBW65_17655, A0A1Y0IRD3)
  (S)-2,3,4,5-tetrahydrodipicolinate + NAD(+) + H2O = (2S,4S)-4-hydroxy-2,3,4,5-tetrahydrodipicolinate + NADH + H(+) [RHEA:35323]
  (S)-2,3,4,5-tetrahydrodipicolinate + NADP(+) + H2O = (2S,4S)-4-hydroxy-2,3,4,5-tetrahydrodipicolinate + NADPH + H(+) [RHEA:35331]

Sub-pathway: LL-2,6-diaminopimelate from (S)-tetrahydrodipicolinate (acetylase route)
Step 1 of 3: tetrahydrodipicolinate N-acetyltransferase (EC 2.3.1.89). Genes: dapH (CBW65_05370, A0A1Y0IJW6)
  (S)-2,3,4,5-tetrahydrodipicolinate + acetyl-CoA + H2O = L-2-acetamido-6-oxoheptanedioate + CoA [RHEA:13085]
Step 3 of 3: N-acetyldiaminopimelate deacetylase (EC 3.5.1.47). Genes: CBW65_05365 (A0A1Y0IKI7)
  N-acetyl-(2S,6S)-2,6-diaminopimelate + H2O = (2S,6S)-2,6-diaminopimelate + acetate [RHEA:20405]

Sub-pathway: LL-2,6-diaminopimelate from (S)-tetrahydrodipicolinate (succinylase route)
Step 3 of 3: succinyl-diaminopimelate desuccinylase (EC 3.5.1.18). Genes: CBW65_13935 (A0A1Y0IPM4)
  N-succinyl-(2S,6S)-2,6-diaminopimelate + H2O = (2S,6S)-2,6-diaminopimelate + succinate [RHEA:22608]

Sub-pathway: DL-2,6-diaminopimelate from LL-2,6-diaminopimelate
Step 1 of 1: diaminopimelate epimerase (EC 5.1.1.7). Genes: dapF (CBW65_16435, A0A1Y0ISM1)
  (2S,6S)-2,6-diaminopimelate = meso-2,6-diaminopimelate [RHEA:15393]

Sub-pathway: L-lysine from DL-2,6-diaminopimelate
Step 1 of 1: diaminopimelate decarboxylase (EC 4.1.1.20). Genes: lysA (CBW65_20870, A0A1Y0IT48)
  meso-2,6-diaminopimelate + H(+) = L-lysine + CO2 [RHEA:15101]
